Sterol biosynthesis in Theobroma umbraticum

Class: Steroid biosynthesis. Proteins placed by automatic annotation (unreviewed entries).

Member: 24-methylenesterol C-methyltransferase (EC 2.1.1.143). Genes: LOC110416255 (A0A6J1AAP2)
  24-methylidenelophenol + S-adenosyl-L-methionine = (Z)-24-ethylidenelophenol + S-adenosyl-L-homocysteine + H(+) [RHEA:21044]
Other members. Genes: LOC110415169 (A0A6J1A6R6)
